Glutathione metabolism - Kutzneria buriramensis
KEGG pathway kbr00480
Organism: Kutzneria buriramensis (Prokaryotes > Bacteria > Actinomycetota > Kutzneria)
Genes are placed on KEGG's reference pathway by orthology. The organism may not use every step.
Only part of this genome's gene assignments is listed here.
Class: Metabolism > Metabolism of other amino acids

Reactions
* Cys-Gly => Glycine + L-Cysteine. Cys-Gly + H2O <=> L-Cysteine + Glycine (R00899, EC 3.4.11.2). Catalysed by aminopeptidase N: pepN (Q4V65_16655).
* R-S-Cysteinylglycine => S-Substituted L-cysteine + Glycine. R-S-Cysteinylglycine + H2O <=> S-Substituted L-cysteine + Glycine (R04951, EC 3.4.11.2). Catalysed by aminopeptidase N: pepN.
* NADP+ => NADPH. Isocitrate + NADP+ <=> 2-Oxoglutarate + CO2 + NADPH + H+ (R00267, EC 1.1.1.42). Catalysed by isocitrate dehydrogenase: Q4V65_29935.
* NADP+ => NADPH. 6-Phospho-D-gluconate + NADP+ <=> D-Ribulose 5-phosphate + CO2 + NADPH + H+ (R01528, EC 1.1.1.44). Catalysed by 6-phosphogluconate dehydrogenase: gnd (Q4V65_25820), gndA (Q4V65_34810).
* NADP+ => NADPH. beta-D-Glucose 6-phosphate + NADP+ <=> D-Glucono-1,5-lactone 6-phosphate + NADPH + H+ (R02736, EC 1.1.1.363, 1.1.1.49). Catalysed by glucose-6-phosphate 1-dehydrogenase: zwf (Q4V65_09290).
* L-Ornithine => Putrescine. L-Ornithine <=> Putrescine + CO2 (R00670, EC 4.1.1.17). Catalysed by ornithine decarboxylase: Q4V65_09030.
